L-lysine biosynthesis via DAP pathway in Picea sitchensis

Class: Amino-acid biosynthesis. Proteins placed by automatic annotation (unreviewed entries).

Sub-pathway: (S)-tetrahydrodipicolinate from L-aspartate
Step 1 of 4: aspartate kinase (EC 2.7.2.4). Genes: A9NUI1
  L-aspartate + ATP = 4-phospho-L-aspartate + ADP [RHEA:23776]
Step 2 of 4: aspartate-semialdehyde dehydrogenase (EC 1.2.1.11). Genes: D5A9F9
  L-aspartate 4-semialdehyde + phosphate + NADP(+) = 4-phospho-L-aspartate + NADPH + H(+) [RHEA:24284]
Step 3 of 4: 4-hydroxy-tetrahydrodipicolinate synthase (EC 4.3.3.7). Genes: B8LQ02
  L-aspartate 4-semialdehyde + pyruvate = (2S,4S)-4-hydroxy-2,3,4,5-tetrahydrodipicolinate + H2O + H(+) [RHEA:34171]

Sub-pathway: DL-2,6-diaminopimelate from LL-2,6-diaminopimelate
Step 1 of 1: diaminopimelate epimerase (EC 5.1.1.7). Genes: B8LLS8
  (2S,6S)-2,6-diaminopimelate = meso-2,6-diaminopimelate [RHEA:15393]
